Organism: Erwinia psidii. Proteins placed by automatic annotation (unreviewed entries).

Sub-pathway: L-leucine from 3-methyl-2-oxobutanoate
Step 1 of 4: 2-isopropylmalate synthase (EC 2.3.3.13). Genes: leuA (EB241_14295, A0A3N6UP06), leuA (EB241_04200, A0A3N6V3F8)
  3-methyl-2-oxobutanoate + acetyl-CoA + H2O = (2S)-2-isopropylmalate + CoA + H(+) [RHEA:21524]
Step 2 of 4: 3-isopropylmalate dehydratase (EC 4.2.1.33). Genes: leuD (EB241_04215, A0A3N6S1Z7), leuC (EB241_04210, A0A3N6S427)
  (2R,3S)-3-isopropylmalate = (2S)-2-isopropylmalate [RHEA:32287]
Step 3 of 4: 3-isopropylmalate dehydrogenase (EC 1.1.1.85). Genes: leuB (EB241_04205, A0A3N6SPA4)
  (2R,3S)-3-isopropylmalate + NAD(+) = 4-methyl-2-oxopentanoate + CO2 + NADH [RHEA:32271]
Step 4 of 4: branched-chain-amino-acid transaminase (EC 2.6.1.42). Genes: ilvE (EB241_18430, A0A3N6S6R3)
  L-valine + 2-oxoglutarate = 3-methyl-2-oxobutanoate + L-glutamate [RHEA:24813]
  L-isoleucine + 2-oxoglutarate = (S)-3-methyl-2-oxopentanoate + L-glutamate [RHEA:24801]
  L-leucine + 2-oxoglutarate = 4-methyl-2-oxopentanoate + L-glutamate [RHEA:18321]

Pathway: L-leucine biosynthesis (amino-acid biosynthesis) in Erwinia psidii.
